ZBTB9: predicted functional interactions
Reactome functional interaction network. Organism: Homo sapiens.

- ZBTB9 has a predicted functional interaction (classifier score) with CIC (0.91), FOXD4 (0.91), FOXD4L1 (0.91), FOXD4L6 (0.91), GTF2E1 (0.90), KLF12 (0.91), KLF3 (0.94), LHX6 (0.91), MED19 (0.91), MED29 (0.91), NACC1 (0.93), NHLH1 (0.91), TCEA2 (0.94), TCEANC (0.91), TEAD1 (0.94), ZBTB24 (0.96), ZBTB48 (0.96), ZBTB7B (0.91), ZFY (0.94), ZKSCAN5 (0.91), ZNF23 (0.91), ZNF408 (0.94), ZNF417 (0.94), ZNF71 (0.91), ZZZ3 (0.91).